Aradu.D3WC3 targets
Arachis duranensis, PlantRegMap

Method: promoter scan with the factor's binding motif, no further support

Genes with the motif in their promoter (262):
Aradu.00IE4 Aradu.03N4G Aradu.06CED Aradu.07WQA Aradu.0QE03 Aradu.111NR Aradu.114KV Aradu.13B2D Aradu.148XX Aradu.15B5T Aradu.16BE9 Aradu.17HPD Aradu.18BQR Aradu.19KPD Aradu.1L0CE Aradu.1UD93 Aradu.2AL0N Aradu.2U645 Aradu.2XX8Y Aradu.30QMU Aradu.35EYG Aradu.39QNU Aradu.3F83L Aradu.3RT4N Aradu.3UT93
Aradu.3V0K1 Aradu.3VR18 Aradu.42KMM Aradu.4703J Aradu.483IH Aradu.48UVV Aradu.4CM13 Aradu.4F4WM Aradu.4G0ZP Aradu.4J3R3 Aradu.4K1ED Aradu.52DC0 Aradu.52M2A Aradu.53538 Aradu.5739Z Aradu.5D91B Aradu.5Q39V Aradu.5Q6E5 Aradu.5Y217 Aradu.5Y5P2 Aradu.5Y9LT Aradu.61A42 Aradu.67AV0 Aradu.68YSI Aradu.6A3PJ
Aradu.6F6U5 Aradu.6I754 Aradu.6MI8W Aradu.6Y1RT Aradu.7175A Aradu.72AL7 Aradu.74KVX Aradu.75ICF Aradu.78WLU Aradu.78XN5 Aradu.78YAU Aradu.79EIQ Aradu.7J9TI Aradu.8T8HE Aradu.8V13E Aradu.8Z41T Aradu.92XHB Aradu.94BIF Aradu.94NCU Aradu.A1Z9G Aradu.A40JI Aradu.A7BCC Aradu.AHY43 Aradu.AT31Y Aradu.B4D0B
Aradu.B6TYJ Aradu.B7I15 Aradu.B9ITB Aradu.BF8QQ Aradu.C202D Aradu.C989A Aradu.CA72Q Aradu.CAF2Y Aradu.CAQ2D Aradu.CC9MM Aradu.CN3KR Aradu.CPP65 Aradu.CQ2B1 Aradu.CRD9E Aradu.D0JHR Aradu.D6RZI Aradu.D77GP Aradu.D9WZF Aradu.DP34A Aradu.DUK07 Aradu.E142T Aradu.E1SCH Aradu.E4KMK Aradu.E5SLU Aradu.E6X41
Aradu.E742J Aradu.EI69K Aradu.EP9MB Aradu.EQ4ZH Aradu.ESL9K Aradu.EZR0S Aradu.FG097 Aradu.FG9XS Aradu.FHV5X Aradu.FJ72W Aradu.FSE8H Aradu.FSP26 Aradu.FX0NF Aradu.G64EH Aradu.G87Z6 Aradu.G90WF Aradu.GA2LG Aradu.GA8V3 Aradu.GF4BH Aradu.GS201 Aradu.GV2F9 Aradu.GWQ57 Aradu.H4H6B Aradu.H6CZL Aradu.H95RR
Aradu.HP9IR Aradu.I4K7J Aradu.I610X Aradu.I78GV Aradu.I7A9X Aradu.IA651 Aradu.J0KP3 Aradu.J0L79 Aradu.J4R4W Aradu.JA1IF Aradu.JC7GM Aradu.JN5T7 Aradu.JS8C6 Aradu.JUU8Y Aradu.JY7EA Aradu.K2XX4 Aradu.K40A2 Aradu.K4111 Aradu.K4WMH Aradu.K65B5 Aradu.K6UHT Aradu.KG2ZA Aradu.KPI4B Aradu.KRS56 Aradu.KTK1K
Aradu.KUT09 Aradu.L2IAX Aradu.L3NWN Aradu.L8W67 Aradu.LG52R Aradu.LUP07 Aradu.LW9UU Aradu.LWM6R Aradu.M2QCM Aradu.M89BE Aradu.MA7SC Aradu.MH4G2 Aradu.MHI7E Aradu.MIN9E Aradu.ML6KB Aradu.MM1TL Aradu.MSS40 Aradu.MT996 Aradu.MVI3C Aradu.N6931 Aradu.N7TW9 Aradu.N8N8T Aradu.NA11G Aradu.NB41M Aradu.NS07L
Aradu.NYN0P Aradu.NZ6TR Aradu.P1N6M Aradu.P2B76 Aradu.PHP4N Aradu.PJ4TM Aradu.Q1MMT Aradu.Q9JNX Aradu.QR8GU Aradu.QY04N Aradu.R23DU Aradu.R77EI Aradu.R7YA3 Aradu.R91LR Aradu.RE718 Aradu.RUT6G Aradu.S4XSK Aradu.S6V36 Aradu.S9CWT Aradu.SE4HS Aradu.SHC8B Aradu.SLR60 Aradu.SR42N Aradu.T0YTZ Aradu.T8M8U
Aradu.TA18F Aradu.TF0TM Aradu.TF4C3 Aradu.TK2XC Aradu.TTC2S Aradu.TZ6F8 Aradu.U1BN5 Aradu.U4BEA Aradu.U86RL Aradu.UEE29 Aradu.UJ3EB Aradu.USK36 Aradu.V06UJ Aradu.V2X4P Aradu.V3ATA Aradu.V6F99 Aradu.V78GZ Aradu.VPI5X Aradu.VV34T Aradu.VXJ11 Aradu.VZ497 Aradu.VZ7GL Aradu.W05QX Aradu.W0I5A Aradu.W6UVI
Aradu.W7BVY Aradu.W7HND Aradu.WA7AN Aradu.WAK16 Aradu.WH0G7 Aradu.WNG1Q Aradu.WW4W8 Aradu.WYE4I Aradu.WYR1J Aradu.X29RU Aradu.X7855 Aradu.X7J20 Aradu.X96SI Aradu.X9ACT Aradu.XCE3Q Aradu.XE5AY Aradu.XFB2S Aradu.XMW6Q Aradu.XQX0I Aradu.XRH18 Aradu.XT4D2 Aradu.XT95W Aradu.Y3H4F Aradu.Y4SI2 Aradu.Y6DQ0
Aradu.Y6TV9 Aradu.Y8X8A Aradu.Y9QTC Aradu.YFE7N Aradu.YXW0Z Aradu.Z0MDR Aradu.Z6UH4 Aradu.ZAF9Y Aradu.ZCP8X Aradu.ZTW7Y Aradu.ZV9H6 Aradu.ZYC9K
